# Two-component system - Mesoplasma entomophilum
KEGG pathway ment02020
Organism: Mesoplasma entomophilum (Prokaryotes > Bacteria > Mycoplasmatota > Mesoplasma)
Projected from a reference pathway through KEGG orthologs, so not all of it need apply to this organism.
Only part of this genome's gene assignments is listed here.
Class: Environmental Information Processing > Signal transduction

[Genes]
  ptsS (CS528_01240): phosphate transport system substrate-binding protein [K02040]
